A KEGG organism pathway
Organism: Odocoileus virginianus (white-tailed deer) (Eukaryotes > Animals > Mammals > Artiodactyla)
Genes are placed on KEGG's reference pathway by orthology. The organism may not use every step.

Interactions and regulation (reference wiring, genes placed by orthology)
* TNF induces expression of VCAM1, SELE and 110142913 [ICAM1].
* FASLG activates FAS by binding.
* TLR9 activates MYD88.
* THOP1 inhibits KNG1.
* IFNG induces expression of 110142913 [ICAM1] and IDO2/IDO1.
* F2RL1 activates 110145442 [GNAQ].
* 110145442 [GNAQ] indirectly activates PLCB2 group (PLCB2, PLCB1, PLCB3, PLCB4).
* PLCB2 group indirectly activates PRKCA/PRKCB/PRKCG via Calcium cation.

Genes
* IDO2 (110126570): indoleamine 2,3-dioxygenase [K00463; EC 1.13.11.52]
* IDO1 (110126581): indoleamine 2,3-dioxygenase [K00463; EC 1.13.11.52]
* THOP1 (110138372): thimet oligopeptidase [K01392; EC 3.4.24.15]
* PRKCA (110126191): classical protein kinase C alpha type [K02677; EC 2.7.11.13]
* TNF (110146721): tumor necrosis factor superfamily, member 2 [K03156]
* KNG1 (110128178): kininogen [K03898]
* F2RL1 (110143134): coagulation factor II (thrombin) receptor-like 1 [K04234]
* FASLG (110142995): (RefSeq) tumor necrosis factor ligand superfamily member 6 [K04389]
* FAS (110138638): (RefSeq) tumor necrosis factor receptor superfamily member 6 isoform X1 [K04390]
* IL1B (110132571): interleukin 1 beta [K04519]
* 110145442: guanine nucleotide-binding protein G(q) subunit alpha [K04634]
* IFNG (110129984): interferon gamma [K04687]
* MYD88 (110151533): myeloid differentiation primary response protein MyD88 [K04729]
* IL6 (110136592): interleukin 6 [K05405]
* IL12A (110152039): interleukin 12A [K05406]
* IL12B (110143648): interleukin 12B [K05425]
* IL10 (110141874): interleukin 10 [K05443]
* IL18 (110130360): interleukin 18 [K05482]
* PLCB2 (110124038): phosphatidylinositol phospholipase C, beta [K05858; EC 3.1.4.11]
* PLCB1 (110140950): phosphatidylinositol phospholipase C, beta [K05858; EC 3.1.4.11]
* PLCB3 (110143609): phosphatidylinositol phospholipase C, beta [K05858; EC 3.1.4.11]
* PLCB4 (110145719): phosphatidylinositol phospholipase C, beta [K05858; EC 3.1.4.11]
* LAMA4 (110135389): laminin, alpha 4 [K06241]
* 110142913: intercellular adhesion molecule 1 isoform X2 [K06490]
* SELE (110125238): (RefSeq) E-selectin [K06494]
* VCAM1 (110145662): (RefSeq) vascular cell adhesion protein 1 isoform X1 [K06527]
* APOA1 (110143072): apolipoprotein A-I [K08757]
* TLR9 (110125300): (RefSeq) toll-like receptor 9 isoform X2 [K10161]
* NPPA (110142780): natriuretic peptide A [K12334]
* 110145127: hemoglobin fetal subunit beta [K13823]
* PRKCB (110128474): classical protein kinase C beta type [K19662; EC 2.7.11.13]
* PRKCG (110145265): classical protein kinase C gamma type [K19663; EC 2.7.11.13]

The pathway described above: African trypanosomiasis - Odocoileus virginianus (white-tailed deer)
KEGG pathway ovr05143
Class: Human Diseases > Infectious disease: parasitic

Trypanosoma brucei, the parasite responsible for African trypanosomiasis (sleeping sickness), are spread by the tsetse fly in sub-Saharan Africa. The parasites are able to pass through the blood-brain barrier and cause neurological damage by inducing cytokines like TNF alpha, IFN gamma, and IL1. These cytokines and other metabolites such as nitric oxide and somnogenic prostaglandin D2 disturb circadian rhythms in patients with African trypanosomiasis.
